Tetrahydrofolate biosynthesis in Caldovatus sediminis

Class: Cofactor biosynthesis. Proteins placed by automatic annotation (unreviewed entries).

Sub-pathway: 2-amino-4-hydroxy-6-hydroxymethyl-7,8-dihydropteridine diphosphate from 7,8-dihydroneopterin triphosphate
Step 3 of 4: dihydroneopterin aldolase (EC 4.1.2.25). Genes: GCM10010964_39060 (A0A8J3ECM7)
  7,8-dihydroneopterin = 6-hydroxymethyl-7,8-dihydropterin + glycolaldehyde [RHEA:10540]

Sub-pathway: 7,8-dihydrofolate from 2-amino-4-hydroxy-6-hydroxymethyl-7,8-dihydropteridine diphosphate and 4-aminobenzoate
Step 2 of 2: tetrahydrofolate synthase (EC 6.3.2.17); dihydrofolate synthase (EC 6.3.2.12). Genes: folC (GCM10010964_05470, A0A8J3EC91)
  (6S)-5,6,7,8-tetrahydrofolyl-(gamma-L-Glu)(n) + L-glutamate + ATP = (6S)-5,6,7,8-tetrahydrofolyl-(gamma-L-Glu)(n+1) + ADP + phosphate + H(+) [RHEA:10580]
  7,8-dihydropteroate + L-glutamate + ATP = 7,8-dihydrofolate + ADP + phosphate + H(+) [RHEA:23584]
  (6R)-5,10-methylenetetrahydrofolyl-(gamma-L-Glu)(n) + L-glutamate + ATP = (6R)-5,10-methylenetetrahydrofolyl-(gamma-L-Glu)(n+1) + ADP + phosphate + H(+) [RHEA:51912]
  10-formyltetrahydrofolyl-(gamma-L-Glu)(n) + L-glutamate + ATP = 10-formyltetrahydrofolyl-(gamma-L-Glu)(n+1) + ADP + phosphate + H(+) [RHEA:51904]

Not placed at a step:
Other members. Genes: GCM10010964_11930 (A0A8J3EBC6)
